# Peptidoglycan biosynthesis - Solibacillus silvestris StLB046
KEGG pathway siv00550
Organism: Solibacillus silvestris StLB046 (Prokaryotes > Bacteria > Bacilli > Solibacillus)
Genes are placed on KEGG's reference pathway by orthology. The organism may not use every step.
Class: Metabolism > Glycan biosynthesis and metabolism

Peptidoglycan is a macromolecule made of long aminosugar strands cross-linked by short peptides. It forms the cell wall in bacteria surrounding the cytoplasmic membrane. The glycan strands are typically comprised of repeating N-acetylglucosamine (GlcNAc) and N-acetylmuramic acid (MurNAc) disaccharides. Each MurNAc is linked to a peptide of three to five amino acid residues. Disaccharide subunits are first assembled on the cytoplasmic side of the bacterial membrane on a polyisoprenoid anchor (lipid I and II). Polymerization of disaccharide subunits by transglycosylases and cross-linking of glycan strands by transpeptidases occur on the other side of the membrane. Bacterial cell wall biosynthesis inhibitors form a major class of antibiotics.

Reactions:
  UDP-N-acetyl-alpha-D-glucosamine => UDP-N-acetyl-3-(1-carboxyvinyl)-D-glucosamine. Phosphoenolpyruvate + UDP-N-acetyl-alpha-D-glucosamine <=> UDP-N-acetyl-3-(1-carboxyvinyl)-D-glucosamine + Orthophosphate (R00660, EC 2.5.1.7). Catalysed by UDP-N-acetylglucosamine 1-carboxyvinyltransferase: SSIL_3367, SSIL_3395.
  UDP-N-acetyl-3-(1-carboxyvinyl)-D-glucosamine => UDP-N-acetylmuramate. UDP-N-acetylmuramate + NAD+ <=> UDP-N-acetyl-3-(1-carboxyvinyl)-D-glucosamine + NADH + H+ (R03191, EC 1.3.1.98). Catalysed by UDP-N-acetylmuramate dehydrogenase: SSIL_0389.
  UDP-N-acetylmuramate => UDP-N-acetylmuramoyl-L-alanine. ATP + UDP-N-acetylmuramate + L-Alanine <=> ADP + Orthophosphate + UDP-N-acetylmuramoyl-L-alanine (R03193, EC 6.3.2.8). Catalysed by UDP-N-acetylmuramate--alanine ligase: murC (SSIL_1137).
  UDP-N-acetylmuramoyl-L-alanine => UDP-N-acetylmuramoyl-L-alanyl-D-glutamate. ATP + UDP-N-acetylmuramoyl-L-alanine + D-Glutamate <=> ADP + Orthophosphate + UDP-N-acetylmuramoyl-L-alanyl-D-glutamate (R02783, EC 6.3.2.9). Catalysed by UDP-N-acetylmuramoylalanine--D-glutamate ligase: SSIL_3099.
  UDP-N-acetylmuramoyl-L-alanyl-D-glutamate => UDP-N-acetylmuramoyl-L-alanyl-gamma-D-glutamyl-L-lysine. ATP + UDP-N-acetylmuramoyl-L-alanyl-D-glutamate + L-Lysine <=> ADP + Orthophosphate + UDP-N-acetylmuramoyl-L-alanyl-gamma-D-glutamyl-L-lysine (R02786, EC 6.3.2.7). Catalysed by UDP-N-acetylmuramoyl-L-alanyl-D-glutamate-L-lysine ligase: SSIL_3199.
  UDP-N-acetylmuramoyl-L-alanyl-gamma-D-glutamyl-L-lysine + D-Alanyl-D-alanine => UDPMurNAc(oyl-L-Ala-D-gamma-Glu-L-Lys-D-Ala-D-Ala). ATP + UDP-N-acetylmuramoyl-L-alanyl-gamma-D-glutamyl-L-lysine + D-Alanyl-D-alanine <=> ADP + Orthophosphate + UDPMurNAc(oyl-L-Ala-D-gamma-Glu-L-Lys-D-Ala-D-Ala) (R04573, EC 6.3.2.10). Catalysed by UDP-N-acetylmuramoyl-tripeptide--D-alanyl-D-alanine ligase: SSIL_0409.
  UDPMurNAc(oyl-L-Ala-D-gamma-Glu-L-Lys-D-Ala-D-Ala) + di-trans,poly-cis-Undecaprenyl phosphate => MurAc(oyl-L-Ala-D-gamma-Glu-L-Lys-D-Ala-D-Ala)-diphospho-undecaprenol. UDPMurNAc(oyl-L-Ala-D-gamma-Glu-L-Lys-D-Ala-D-Ala) + di-trans,poly-cis-Undecaprenyl phosphate <=> UMP + MurAc(oyl-L-Ala-D-gamma-Glu-L-Lys-D-Ala-D-Ala)-diphospho-undecaprenol (R05629, EC 2.7.8.13). Catalysed by phospho-N-acetylmuramoyl-pentapeptide-transferase: mraY (SSIL_3100).
  MurAc(oyl-L-Ala-D-gamma-Glu-L-Lys-D-Ala-D-Ala)-diphospho-undecaprenol => Undecaprenyl-diphospho-N-acetylmuramoyl-(N-acetylglucosamine)-L-alanyl-gamma-D-glutamyl-L-lysyl-D-alanyl-D-alanine. MurAc(oyl-L-Ala-D-gamma-Glu-L-Lys-D-Ala-D-Ala)-diphospho-undecaprenol + UDP-N-acetyl-alpha-D-glucosamine <=> Undecaprenyl-diphospho-N-acetylmuramoyl-(N-acetylglucosamine)-L-alanyl-gamma-D-glutamyl-L-lysyl-D-alanyl-D-alanine + UDP (R05662, EC 2.4.1.227). Catalysed by UDP-N-acetylglucosamine--N-acetylmuramyl-(pentapeptide) pyrophosphoryl-undecaprenol N-acetylglucosamine transferase: SSIL_2100.
  UDP-N-acetylmuramoyl-L-alanyl-D-glutamate => UDP-N-acetylmuramoyl-L-alanyl-gamma-D-glutamyl-meso-2,6-diaminopimelate. ATP + UDP-N-acetylmuramoyl-L-alanyl-D-glutamate + meso-2,6-Diaminoheptanedioate <=> ADP + Orthophosphate + UDP-N-acetylmuramoyl-L-alanyl-gamma-D-glutamyl-meso-2,6-diaminopimelate (R02788, EC 6.3.2.13). Catalysed by UDP-N-acetylmuramoyl-L-alanyl-D-glutamate--2,6-diaminopimelate ligase: SSIL_3124.
  UDP-N-acetylmuramoyl-L-alanyl-gamma-D-glutamyl-meso-2,6-diaminopimelate + D-Alanyl-D-alanine => UDP-N-acetylmuramoyl-L-alanyl-D-glutamyl-6-carboxy-L-lysyl-D-alanyl-D-alanine. ATP + UDP-N-acetylmuramoyl-L-alanyl-gamma-D-glutamyl-meso-2,6-diaminopimelate + D-Alanyl-D-alanine <=> ADP + Orthophosphate + UDP-N-acetylmuramoyl-L-alanyl-D-glutamyl-6-carboxy-L-lysyl-D-alanyl-D-alanine (R04617, EC 6.3.2.10). Catalysed by UDP-N-acetylmuramoyl-tripeptide--D-alanyl-D-alanine ligase: SSIL_0409.
  UDP-N-acetylmuramoyl-L-alanyl-D-glutamyl-6-carboxy-L-lysyl-D-alanyl-D-alanine + di-trans,poly-cis-Undecaprenyl phosphate => Undecaprenyl-diphospho-N-acetylmuramoyl-L-alanyl-D-glutamyl-meso-2,6-diaminopimeloyl-D-alanyl-D-alanine. UDP-N-acetylmuramoyl-L-alanyl-D-glutamyl-6-carboxy-L-lysyl-D-alanyl-D-alanine + di-trans,poly-cis-Undecaprenyl phosphate <=> UMP + Undecaprenyl-diphospho-N-acetylmuramoyl-L-alanyl-D-glutamyl-meso-2,6-diaminopimeloyl-D-alanyl-D-alanine (R05630, EC 2.7.8.13). Catalysed by phospho-N-acetylmuramoyl-pentapeptide-transferase: mraY.
  Undecaprenyl-diphospho-N-acetylmuramoyl-L-alanyl-D-glutamyl-meso-2,6-diaminopimeloyl-D-alanyl-D-alanine => Undecaprenyl-diphospho-N-acetylmuramoyl-(N-acetylglucosamine)-L-alanyl-D-glutamyl-meso-2,6-diaminopimeloyl-D-alanyl-D-alanine. Undecaprenyl-diphospho-N-acetylmuramoyl-L-alanyl-D-glutamyl-meso-2,6-diaminopimeloyl-D-alanyl-D-alanine + UDP-N-acetyl-alpha-D-glucosamine <=> Undecaprenyl-diphospho-N-acetylmuramoyl-(N-acetylglucosamine)-L-alanyl-D-glutamyl-meso-2,6-diaminopimeloyl-D-alanyl-D-alanine + UDP (R05032, EC 2.4.1.227). Catalysed by UDP-N-acetylglucosamine--N-acetylmuramyl-(pentapeptide) pyrophosphoryl-undecaprenol N-acetylglucosamine transferase: SSIL_2100.
  UDP-N-acetyl-3-(1-carboxyvinyl)-D-glucosamine => UDP-N-acetylmuramate. UDP-N-acetylmuramate + NADP+ <=> UDP-N-acetyl-3-(1-carboxyvinyl)-D-glucosamine + NADPH + H+ (R03192, EC 1.3.1.98). Catalysed by UDP-N-acetylmuramate dehydrogenase: SSIL_0389.
  D-Alanine <=> D-Alanyl-D-alanine. ATP + 2 D-Alanine <=> ADP + Orthophosphate + D-Alanyl-D-alanine (R01150, EC 6.3.2.4). Catalysed by D-alanine-D-alanine ligase: SSIL_0408.
  trans,trans-Farnesyl diphosphate => di-trans,poly-cis-Undecaprenyl diphosphate. trans,trans-Farnesyl diphosphate + 8 Isopentenyl diphosphate <=> di-trans,poly-cis-Undecaprenyl diphosphate + 8 Diphosphate (R06447, EC 2.5.1.31). Catalysed by undecaprenyl diphosphate synthase: SSIL_2962.
  di-trans,poly-cis-Undecaprenyl diphosphate => di-trans,poly-cis-Undecaprenyl phosphate. di-trans,poly-cis-Undecaprenyl diphosphate + H2O <=> di-trans,poly-cis-Undecaprenyl phosphate + Orthophosphate (R05627, EC 3.6.1.27). Catalysed by undecaprenyl-diphosphatase: SSIL_3498, SSIL_3581.

Other genes on the map:
  SSIL_0096: serine-type D-Ala-D-Ala carboxypeptidase (penicillin-binding protein 5/6) [K07258; EC 3.4.16.4]
  SSIL_0402: zinc D-Ala-D-Ala carboxypeptidase [K07260; EC 3.4.17.14]
  SSIL_0601: serine-type D-Ala-D-Ala carboxypeptidase [K21469; EC 3.4.16.4]
  SSIL_1077: penicillin-binding protein 4 [K18770; EC 2.4.99.28, 3.4.16.4]
  SSIL_1151: penicillin-binding protein 1B [K03693]
  SSIL_1585: penicillin-binding protein A [K21465]
  SSIL_1987: zinc D-Ala-D-Ala carboxypeptidase [K07260; EC 3.4.17.14]
  SSIL_2386: penicillin-binding protein 2A [K12555; EC 2.4.99.28, 3.4.16.4]
  SSIL_2662: stage V sporulation protein D (sporulation-specific penicillin-binding protein) [K08384]
  SSIL_2682: penicillin-binding protein 1A [K05366; EC 2.4.99.28, 3.4.16.4]
  SSIL_2777: serine-type D-Ala-D-Ala carboxypeptidase (penicillin-binding protein 5/6) [K07258; EC 3.4.16.4]
  SSIL_2843: serine-type D-Ala-D-Ala carboxypeptidase/endopeptidase (penicillin-binding protein 4) [K07259; EC 3.4.16.4, 3.4.21.-]
  SSIL_3101: stage V sporulation protein D (sporulation-specific penicillin-binding protein) [K08384]
  SSIL_3102: penicillin-binding protein 2B [K08724]
  SSIL_3422: penicillin-binding protein 2D [K21464; EC 2.4.99.28, 3.4.16.4]
  SSIL_3733: serine-type D-Ala-D-Ala carboxypeptidase/endopeptidase (penicillin-binding protein 4) [K07259; EC 3.4.16.4, 3.4.21.-]

Compounds on the reference map, across all species:
UDP-N-acetyl-alpha-D-glucosamine; D-Alanine; trans,trans-Farnesyl diphosphate; UDP-N-acetylmuramoyl-L-alanyl-D-glutamate; D-Alanyl-D-alanine; UDP-N-acetylmuramate; UDP-N-acetylmuramoyl-L-alanine; di-trans,poly-cis-Undecaprenyl diphosphate; UDP-N-acetyl-3-(1-carboxyvinyl)-D-glucosamine; UDPMurNAc(oyl-L-Ala-D-gamma-Glu-L-Lys-D-Ala-D-Ala); MurAc(oyl-L-Ala-D-gamma-Glu-L-Lys-D-Ala-D-Ala)-diphospho-undecaprenol; UDP-N-acetylmuramoyl-L-alanyl-gamma-D-glutamyl-meso-2,6-diaminopimelate; UDP-N-acetylmuramoyl-L-alanyl-D-glutamyl-6-carboxy-L-lysyl-D-alanyl-D-alanine; UDP-N-acetylmuramoyl-L-alanyl-gamma-D-glutamyl-L-lysine; Undecaprenyl-diphospho-N-acetylmuramoyl-(N-acetylglucosamine)-L-alanyl-gamma-D-glutamyl-L-lysyl-D-alanyl-D-alanine; Undecaprenyl-diphospho-N-acetylmuramoyl-(N-acetylglucosamine)-L-alanyl-D-isoglutaminyl-L-lysyl-D-alanyl-D-alanine; Undecaprenyl-diphospho-N-acetylmuramoyl-(N-acetylglucosamine)-L-alanyl-D-isoglutaminyl-L-lysyl-(glycyl)5-D-alanyl-D-alanine; Crosslinked peptidoglycan; Undecaprenyl-diphospho-N-acetylmuramoyl-L-alanyl-D-glutamyl-meso-2,6-diaminopimeloyl-D-alanyl-D-alanine; Undecaprenyl-diphospho-N-acetylmuramoyl-(N-acetylglucosamine)-L-alanyl-D-glutamyl-meso-2,6-diaminopimeloyl-D-alanyl-D-alanine; Undecaprenyl-diphospho-N-acetylmuramoyl-(N-acetylglucosamine)-L-alanyl-D-isoglutaminyl-L-lysyl-(glycyl)-D-alanyl-D-alanine; Undecaprenyl-diphospho-N-acetylmuramoyl-(N-acetylglucosamine)-L-alanyl-D-isoglutaminyl-L-lysyl-(glycyl)3-D-alanyl-D-alanine; Undecaprenyl-diphospho-N-acetylmuramoyl-(N-acetylglucosamine)-L-alanyl-gamma-D-glutamyl-L-lysyl-(L-alanyl-L-alanyl)-D-alanyl-D-alanine; Undecaprenyl-diphospho-N-acetylmuramoyl-(N-acetylglucosamine)-L-alanyl-gamma-D-glutamyl-L-lysyl-(L-alanyl)-D-alanyl-D-alanine; di-trans,poly-cis-Undecaprenyl phosphate; di-trans,poly-cis-Undecaprenol; UDP-N-acetyl-alpha-D-muramoyl-L-alanyl-L-glutamate

Related pathways:
  D-Amino acid metabolism; Amino sugar and nucleotide sugar metabolism; Terpenoid backbone biosynthesis
